MapMan bin: RNA biosynthesis > transcriptional regulation > transcription factor (CAMTA)
Species: Aegilops tauschii
Database: MapMan bin assignment (PLAZA 5.0)
Identifier: 15.5.26
Parent bin: RNA biosynthesis > transcriptional regulation

Genes assigned to this bin (5):
- AET2Gv20338100
- AET2Gv20642800
- AET2Gv20509100
- AET3Gv20963100
- AET4Gv20735900
